5-phospho-alpha-D-ribose 1-diphosphate biosynthesis in Eshraghiella crossota DSM 2876

Class: Metabolic intermediate biosynthesis. Proteins placed by automatic annotation (unreviewed entries).

Member: phosphopentomutase (EC 5.4.2.7). Genes: deoB (BUTYVIB_00105, D4RWR8)
  2-deoxy-alpha-D-ribose 1-phosphate = 2-deoxy-D-ribose 5-phosphate [RHEA:27658]
  alpha-D-ribose 1-phosphate = D-ribose 5-phosphate [RHEA:18793]
